Organism: Anaeromicropila herbilytica. Proteins placed by automatic annotation (unreviewed entries).

Member: 7-cyano-7-deazaguanine synthase (EC 6.3.4.20). Genes: queC (bsdtb5_37700, A0A7R7EP51)
  7-carboxy-7-carbaguanine + NH4(+) + 2 ATP = 7-cyano-7-carbaguanine + 2 AMP + 2 diphosphate + 2 H(+) [RHEA:27982]

Pathway: 7-cyano-7-deazaguanine biosynthesis (purine metabolism) in Anaeromicropila herbilytica.
